Protein homeostasis > protein quality control > Hsp90 chaperone system > Hsp90-co-chaperone (P23)
Schrenkiella parvula, MapMan bin assignment (PLAZA 5.0)

Identifier: 19.1.6.2
Parent bin: Protein homeostasis > protein quality control > Hsp90 chaperone system

Genes assigned to this bin (4):
- Sp6g02360
- Sp1g01870
- Sp1g20230
- Sp3g02750
